# Terpenoid backbone biosynthesis - Spiroplasma taiwanense
KEGG pathway stai00900
Organism: Spiroplasma taiwanense (Prokaryotes > Bacteria > Mycoplasmatota > Spiroplasma)
Projected from a reference pathway through KEGG orthologs, so not all of it need apply to this organism.
Class: Metabolism > Metabolism of terpenoids and polyketides

Terpenoids, also known as isoprenoids, are a large class of natural products consisting of isoprene (C5) units. There are two biosynthetic pathways, the mevalonate pathway and the non-mevalonate pathway or the MEP/DOXP pathway, for the terpenoid building blocks: isopentenyl diphosphate (IPP) and dimethylallyl diphosphate (DMAPP). The action of prenyltransferases then generates higher-order building blocks: geranyl diphosphate (GPP), farsenyl diphosphate (FPP), and geranylgeranyl diphosphate (GGPP), which are the precursors of monoterpenoids (C10), sesquiterpenoids (C15), and diterpenoids (C20), respectively. Condensation of these building blocks gives rise to the precursors of sterols (C30) and carotenoids (C40). The MEP/DOXP pathway is absent in higher animals and fungi, but in green plants the MEP/DOXP and mevalonate pathways co-exist in separate cellular compartments. The MEP/DOXP pathway, operating in the plastids, is responsible for the formation of essential oil monoterpenes and linalyl acetate, some sesquiterpenes, diterpenes, and carotenoids and phytol. The mevalonate pathway, operating in the cytosol, gives rise to triterpenes, sterols, and most sesquiterpenes.

C5 isoprenoid biosynthesis, non-mevalonate pathway (module M00096, partly present):
1) D-Glyceraldehyde 3-phosphate + Pyruvate <=> 1-Deoxy-D-xylulose 5-phosphate. Pyruvate + D-Glyceraldehyde 3-phosphate <=> 1-Deoxy-D-xylulose 5-phosphate + CO2 (R05636, EC 2.2.1.7). Catalysed by 1-deoxy-D-xylulose-5-phosphate synthase: dxs (STAIW_v1c06010).
2) 1-Deoxy-D-xylulose 5-phosphate => 2-C-Methyl-D-erythritol 4-phosphate. 2-C-Methyl-D-erythritol 4-phosphate + NADP+ <=> 1-Deoxy-D-xylulose 5-phosphate + NADPH + H+ (R05688, EC 1.1.1.267). Catalysed by 1-deoxy-D-xylulose-5-phosphate reductoisomerase: dxr (STAIW_v1c08400).
3) 2-C-Methyl-D-erythritol 4-phosphate => 4-(Cytidine 5'-diphospho)-2-C-methyl-D-erythritol. 2-C-Methyl-D-erythritol 4-phosphate + CTP <=> 4-(Cytidine 5'-diphospho)-2-C-methyl-D-erythritol + Diphosphate (R05633, EC 2.7.7.60). Catalysed by 2-C-methyl-D-erythritol 4-phosphate cytidylyltransferase: ispD (STAIW_v1c00200).
4) 4-(Cytidine 5'-diphospho)-2-C-methyl-D-erythritol => 2-Phospho-4-(cytidine 5'-diphospho)-2-C-methyl-D-erythritol. 4-(Cytidine 5'-diphospho)-2-C-methyl-D-erythritol + ATP <=> 2-Phospho-4-(cytidine 5'-diphospho)-2-C-methyl-D-erythritol + ADP (R05634, EC 2.7.1.148). Catalysed by 4-diphosphocytidyl-2-C-methyl-D-erythritol kinase: ispE (STAIW_v1c10920).
5) 2-Phospho-4-(cytidine 5'-diphospho)-2-C-methyl-D-erythritol => 2-C-Methyl-D-erythritol 2,4-cyclodiphosphate. 2-Phospho-4-(cytidine 5'-diphospho)-2-C-methyl-D-erythritol <=> 2-C-Methyl-D-erythritol 2,4-cyclodiphosphate + CMP (R05637, EC 4.6.1.12). Catalysed by 2-C-methyl-D-erythritol 2,4-cyclodiphosphate synthase: ispF (STAIW_v1c10730).
6) 2-C-Methyl-D-erythritol 2,4-cyclodiphosphate => 1-Hydroxy-2-methyl-2-butenyl 4-diphosphate. 2-C-Methyl-D-erythritol 2,4-cyclodiphosphate + 2 Reduced ferredoxin <=> 1-Hydroxy-2-methyl-2-butenyl 4-diphosphate + H2O + 2 Oxidized ferredoxin (R08689, EC 1.17.7.1). Catalysed by (E)-4-hydroxy-3-methylbut-2-enyl-diphosphate synthase: ispG (STAIW_v1c02780). Alternatively: 1-Hydroxy-2-methyl-2-butenyl 4-diphosphate + H2O + Oxidized flavodoxin <=> 2-C-Methyl-D-erythritol 2,4-cyclodiphosphate + Reduced flavodoxin (R10859, EC 1.17.7.3). Catalysed by (E)-4-hydroxy-3-methylbut-2-enyl-diphosphate synthase: ispG.
7) 1-Hydroxy-2-methyl-2-butenyl 4-diphosphate => Isopentenyl diphosphate. 1-Hydroxy-2-methyl-2-butenyl 4-diphosphate + 2 Reduced ferredoxin + 2 H+ <=> Isopentenyl diphosphate + 2 Oxidized ferredoxin + H2O (R05884, EC 1.17.7.4). Catalysed by 4-hydroxy-3-methylbut-2-en-1-yl diphosphate reductase: ispH (STAIW_v1c08170).
8) Isopentenyl diphosphate <=> Dimethylallyl diphosphate. Reaction R01123. No gene is listed for this step.

Further reactions:
* 1-Hydroxy-2-methyl-2-butenyl 4-diphosphate => Dimethylallyl diphosphate. Dimethylallyl diphosphate + 2 Oxidized ferredoxin + H2O <=> 1-Hydroxy-2-methyl-2-butenyl 4-diphosphate + 2 Reduced ferredoxin + 2 H+ (R08210, EC 1.17.7.4). Catalysed by 4-hydroxy-3-methylbut-2-en-1-yl diphosphate reductase: ispH.
* trans,trans-Farnesyl diphosphate => di-trans,poly-cis-Undecaprenyl diphosphate. trans,trans-Farnesyl diphosphate + 8 Isopentenyl diphosphate <=> di-trans,poly-cis-Undecaprenyl diphosphate + 8 Diphosphate (R06447, EC 2.5.1.31). Catalysed by undecaprenyl diphosphate synthase: uppS (STAIW_v1c08420).
